Protoporphyrin-IX biosynthesis in Roseivirga pacifica

Class: Porphyrin-containing compound metabolism. Proteins placed by automatic annotation (unreviewed entries).

Sub-pathway: 5-aminolevulinate from L-glutamyl-tRNA(Glu)
Step 1 of 2: glutamyl-tRNA reductase (EC 1.2.1.70). Genes: hemA (SAMN05216290_1288, A0A1I0NKV9), hemA (SAMN05216290_3724, A0A1I0RJY4)
  (S)-4-amino-5-oxopentanoate + tRNA(Glu) + NADP(+) = L-glutamyl-tRNA(Glu) + NADPH + H(+) [RHEA:12344]
Step 2 of 2: glutamate-1-semialdehyde 2,1-aminomutase (EC 5.4.3.8). Genes: hemL (SAMN05216290_3609, A0A1I0RIC2)
  (S)-4-amino-5-oxopentanoate = 5-aminolevulinate [RHEA:14265]

Sub-pathway: coproporphyrinogen-III from 5-aminolevulinate
Step 1 of 4: porphobilinogen synthase (EC 4.2.1.24). Genes: SAMN05216290_1425 (A0A1I0NSE4)
  2 5-aminolevulinate = porphobilinogen + 2 H2O + H(+) [RHEA:24064]
Step 4 of 4: uroporphyrinogen decarboxylase (EC 4.1.1.37). Genes: hemE (SAMN05216290_1132, A0A1I0NE79)
  uroporphyrinogen III + 4 H(+) = coproporphyrinogen III + 4 CO2 [RHEA:19865]

Sub-pathway: protoporphyrinogen-IX from coproporphyrinogen-III (AdoMet route)
Step 1 of 1: coproporphyrinogen dehydrogenase (EC 1.3.98.3). Genes: SAMN05216290_3631 (A0A1I0RIJ1)
  coproporphyrinogen III + 2 S-adenosyl-L-methionine = protoporphyrinogen IX + 2 5'-deoxyadenosine + 2 L-methionine + 2 CO2 [RHEA:15425]

Sub-pathway: protoporphyrin-IX from protoporphyrinogen-IX
Step 1 of 1. Genes: SAMN05216290_0558 (A0A1I0MPG8)
  protoporphyrinogen IX + 3 A = protoporphyrin IX + 3 AH2 [RHEA:62000]
